Organism: Callorhinchus milii. Proteins placed by automatic annotation (unreviewed entries).

Member: gluconokinase (EC 2.7.1.12). Genes: V9LG27, ENSCMIG00000014089.1 (A0A4W3IU62)
  D-gluconate + ATP = 6-phospho-D-gluconate + ADP + H(+) [RHEA:19433]

Pathway: D-gluconate degradation (carbohydrate acid metabolism) in Callorhinchus milii.
